Glycerophospholipid metabolism - Castanea sativa (European chestnut)
KEGG pathway csaa00564
Organism: Castanea sativa (European chestnut) (Eukaryotes > Plants > Eudicots > Beech family)
Derived from the reference map by orthology, which does not show that the pathway is active here.
Only part of this genome's gene assignments is listed here.
Class: Metabolism > Lipid metabolism

Phosphatidylethanolamine (PE) biosynthesis, ethanolamine => PE (module M00092, complete in this genome)
1. Ethanolamine => Ethanolamine phosphate. ATP + Ethanolamine <=> ADP + Ethanolamine phosphate (R01468, EC 2.7.1.82). Catalysed by ethanolamine kinase: 142627300; choline/ethanolamine kinase: 142617698.
2. Ethanolamine phosphate => CDP-ethanolamine. CTP + Ethanolamine phosphate <=> Diphosphate + CDP-ethanolamine (R02038, EC 2.7.7.14). Catalysed by ethanolamine-phosphate cytidylyltransferase: 142610267.
3. CDP-ethanolamine => Phosphatidylethanolamine. Reaction R02057.

Phosphatidylcholine (PC) biosynthesis, choline => PC (module M00090, partly present)
1. Choline => Choline phosphate. ATP + Choline <=> ADP + Choline phosphate (R01021, EC 2.7.1.32). Catalysed by choline/ethanolamine kinase: 142617698.
2. Choline phosphate => CDP-choline. CTP + Choline phosphate <=> Diphosphate + CDP-choline (R01890, EC 2.7.7.15). Catalysed by choline-phosphate cytidylyltransferase: 142615548.
3. CDP-choline => Phosphatidylcholine. Reaction R01321.

Further reactions
* Phosphatidylcholine => Phosphatidate. Phosphatidylcholine + H2O <=> Phosphatidate + Choline (R01310, EC 3.1.4.4). Catalysed by phospholipase D1/2: 142612728, 142623399, 142626699, 142636586.
* Phosphatidate => 1,2-Diacyl-sn-glycerol. Phosphatidate + H2O <=> 1,2-Diacyl-sn-glycerol + Orthophosphate (R02239, EC 3.1.3.4). Catalysed by phosphatidate phosphatase LPIN: 142610355, 142610600.
* Phosphatidylcholine => Choline phosphate + 1,2-Diacyl-sn-glycerol. Phosphatidylcholine + H2O <=> 1,2-Diacyl-sn-glycerol + Choline phosphate (R01312, EC 3.1.4.3). Catalysed by phospholipase C: 142607251.
* Phosphatidylcholine => 1-Acyl-sn-glycero-3-phosphocholine. Phosphatidylcholine + H2O <=> 1-Acyl-sn-glycero-3-phosphocholine + Fatty acid (R01315, EC 3.1.1.4). Catalysed by TAG lipase / steryl ester hydrolase / phospholipase A2 / LPA acyltransferase: 142610303.
* 1-Acyl-sn-glycero-3-phosphocholine => Phosphatidylcholine. Acyl-CoA + 1-Acyl-sn-glycero-3-phosphocholine <=> CoA + Phosphatidylcholine (R01318, EC 2.3.1.23). Catalysed by lysophosphatidylcholine acyltransferase / lyso-PAF acetyltransferase: 142619473; lysophospholipid acyltransferase: 142613315.
* Phosphatidylcholine => 2-Acyl-sn-glycero-3-phosphocholine. Phosphatidylcholine + H2O <=> 2-Acyl-sn-glycero-3-phosphocholine + Fatty acid (R01316, EC 3.1.1.32). Catalysed by phospholipase A1: 142605627, 142643369.
* sn-Glycerol 3-phosphate <=> Glycerone phosphate. sn-Glycerol 3-phosphate + NAD+ <=> Glycerone phosphate + NADH + H+ (R00842, EC 1.1.1.8). Catalysed by glycerol-3-phosphate dehydrogenase (NAD+): 142609340, 142637960.
* 1-Acyl-sn-glycerol 3-phosphate => Phosphatidate. Phosphatidate + CoA <=> 1-Acyl-sn-glycerol 3-phosphate + Acyl-CoA (R02241, EC 2.3.1.51). Catalysed by lysocardiolipin and lysophospholipid acyltransferase: 142642178; lysophospholipid acyltransferase: 142613315; TAG lipase / steryl ester hydrolase / phospholipase A2 / LPA acyltransferase: 142610303.
* sn-Glycerol 3-phosphate <=> Glycerone phosphate. sn-Glycerol 3-phosphate + FAD <=> Glycerone phosphate + FADH2 (R00848, EC 1.1.5.3). Catalysed by glycerol-3-phosphate dehydrogenase: 142641728.
* sn-Glycerol 3-phosphate => 1-Acyl-sn-glycerol 3-phosphate. sn-Glycerol 3-phosphate + Acyl-CoA <=> 1-Acyl-sn-glycerol 3-phosphate + CoA (R00851, EC 2.3.1.15). Catalysed by glycerol-3-phosphate O-acyltransferase: 142613700; glycerol-3-phosphate acyltransferase: 142638775, 142640768.
* CDP-glycerol => sn-Glycerol 3-phosphate. CDP-glycerol + H2O <=> CMP + sn-Glycerol 3-phosphate (R00855, EC 3.6.1.16). Catalysed by manganese-dependent ADP-ribose/CDP-alcohol diphosphatase: 142631897.
* Acyl-CoA + sn-Glycerol 3-phosphate => 2-Acyl-sn-glycerol 3-phosphate. sn-Glycerol 3-phosphate + Acyl-CoA <=> 2-Acyl-sn-glycerol 3-phosphate + CoA (R06872, EC 2.3.1.198). Catalysed by glycerol-3-phosphate acyltransferase: 142638775, 142640768.
* Phosphatidylserine => 2-Acyl-sn-glycero-3-phosphoserine. Phosphatidylserine + H2O <=> 2-Acyl-sn-glycero-3-phosphoserine + Fatty acid (R04034, EC 3.1.1.32). Catalysed by phospholipase A1: 142605627, 142643369.
* Phosphatidylethanolamine => Phosphatidate. Phosphatidylethanolamine + H2O <=> Ethanolamine + Phosphatidate (R02051, EC 3.1.4.4). Catalysed by phospholipase D1/2: 142612728, 142623399, 142626699, 142636586.
* Phosphatidylethanolamine => Ethanolamine phosphate + 1,2-Diacyl-sn-glycerol. Phosphatidylethanolamine + H2O <=> 1,2-Diacyl-sn-glycerol + Ethanolamine phosphate (R02052, EC 3.1.4.3, 3.1.4.62). Catalysed by phospholipase C: 142607251; ceramide phosphoethanolamine synthase / phosphatidylethanolamine phospholipase C: 142608216.
* Ethanolamine phosphate => N-Methylethanolamine phosphate. S-Adenosyl-L-methionine + Ethanolamine phosphate <=> S-Adenosyl-L-homocysteine + N-Methylethanolamine phosphate (R02037, EC 2.1.1.103). Catalysed by phosphoethanolamine N-methyltransferase: 142630931.
* N-Methylethanolamine phosphate => Phosphodimethylethanolamine. S-Adenosyl-L-methionine + N-Methylethanolamine phosphate <=> S-Adenosyl-L-homocysteine + Phosphodimethylethanolamine (R06868, EC 2.1.1.103). Catalysed by phosphoethanolamine N-methyltransferase: 142630931.
* Phosphodimethylethanolamine => Choline phosphate. S-Adenosyl-L-methionine + Phosphodimethylethanolamine <=> S-Adenosyl-L-homocysteine + Choline phosphate (R06869, EC 2.1.1.103). Catalysed by phosphoethanolamine N-methyltransferase: 142630931.
* Phosphatidylethanolamine => 1-Acyl-sn-glycero-3-phosphoethanolamine. Phosphatidylethanolamine + H2O <=> 1-Acyl-sn-glycero-3-phosphoethanolamine + Fatty acid (R02053, EC 3.1.1.4). Catalysed by TAG lipase / steryl ester hydrolase / phospholipase A2 / LPA acyltransferase: 142610303.
* 1-Acyl-sn-glycero-3-phosphoethanolamine => Phosphatidylethanolamine. Phosphatidylethanolamine + CoA <=> 1-Acyl-sn-glycero-3-phosphoethanolamine + Acyl-CoA (R04480, EC 2.3.1.23). Catalysed by lysophospholipid acyltransferase: 142613315.
* Phosphatidylethanolamine => 2-Acyl-sn-glycero-3-phosphoethanolamine. Phosphatidylethanolamine + H2O <=> 2-Acyl-sn-glycero-3-phosphoethanolamine + Fatty acid (R02054, EC 3.1.1.32). Catalysed by phospholipase A1: 142605627, 142643369.
* Phosphatidylethanolamine => Phosphatidylserine. Phosphatidylethanolamine + L-Serine <=> Phosphatidylserine + Ethanolamine (R07376, EC 2.7.8.29). Catalysed by phosphatidylserine synthase 2: 142608114.
* CDP-diacylglycerol => Phosphatidylglycerophosphate. CDP-diacylglycerol + sn-Glycerol 3-phosphate <=> CMP + Phosphatidylglycerophosphate (R01801, EC 2.7.8.5). Catalysed by CDP-diacylglycerol---glycerol-3-phosphate 3-phosphatidyltransferase: 142638277.
* Phosphatidylglycerophosphate => Phosphatidylglycerol. Phosphatidylglycerophosphate + H2O <=> Phosphatidylglycerol + Orthophosphate (R02029, EC 3.1.3.27). Catalysed by phosphatidylglycerophosphatase: 142638404.
* Phosphatidylglycerol => 1,2-Diacyl-sn-glycerol + 1,2-Diacyl-sn-glycerol. Phosphatidylglycerol + H2O <=> 1,2-Diacyl-sn-glycerol + sn-Glycerol 3-phosphate (R02027, EC 3.1.4.3). Catalysed by phospholipase C: 142607251.
* Monolysocardiolipin => Cardiolipin. Acyl-CoA + Monolysocardiolipin <=> CoA + Cardiolipin (R09037, EC 2.3.1.-). Catalysed by monolysocardiolipin acyltransferase: 142617693; lysocardiolipin and lysophospholipid acyltransferase: 142642178.
* CDP-diacylglycerol => 1-Phosphatidyl-D-myo-inositol. CDP-diacylglycerol + myo-Inositol <=> CMP + 1-Phosphatidyl-D-myo-inositol (R01802, EC 2.7.8.11). Catalysed by CDP-diacylglycerol--inositol 3-phosphatidyltransferase: 142642084.
* 1-Acylglycerophosphoinositol => 1-Phosphatidyl-D-myo-inositol. Acyl-CoA + 1-Acylglycerophosphoinositol <=> CoA + 1-Phosphatidyl-D-myo-inositol (R09034, EC 2.3.1.-). Catalysed by lysocardiolipin and lysophospholipid acyltransferase: 142642178; lysophospholipid acyltransferase: 142613315.
* 1-Acyl-sn-glycero-3-phosphoserine => Phosphatidylserine. Acyl-CoA + 1-Acyl-sn-glycero-3-phosphoserine <=> CoA + Phosphatidylserine (R09035, EC 2.3.1.-). Catalysed by lysophospholipid acyltransferase: 142613315.
* 1-Acyl-sn-glycero-3-phosphoglycerol => Phosphatidylglycerol. Acyl-CoA + 1-Acyl-sn-glycero-3-phosphoglycerol <=> CoA + Phosphatidylglycerol (R09036, EC 2.3.1.-). Catalysed by lysophosphatidylcholine acyltransferase / lyso-PAF acetyltransferase: 142619473; lysocardiolipin and lysophospholipid acyltransferase: 142642178; lysophospholipid acyltransferase: 142613315.
* L-Serine => Ethanolamine. L-Serine <=> Ethanolamine + CO2 (R12757, EC 4.1.1.-). Catalysed by serine decarboxylase: 142642695.

Modules complete in this genome
* Phosphatidylethanolamine (PE) biosynthesis, ethanolamine => PE (M00092)
